# Riboflavin metabolism - Pendulispora brunnea
KEGG pathway pbru00740
Organism: Pendulispora brunnea (Prokaryotes > Bacteria > Myxococcota > Pendulispora)
Projected from a reference pathway through KEGG orthologs, so not all of it need apply to this organism.
Only part of this genome's gene assignments is listed here.
Class: Metabolism > Metabolism of cofactors and vitamins

Reactions:
* GTP => 2,5-Diamino-6-(5-phospho-D-ribosylamino)pyrimidin-4(3H)-one. GTP + 4 H2O <=> Formate + 2,5-Diamino-6-(5-phospho-D-ribosylamino)pyrimidin-4(3H)-one + 2 Orthophosphate (R00425, EC 3.5.4.25). Catalysed by GTP cyclohydrolase II: ribA (LZC95_39190); 3,4-dihydroxy 2-butanone 4-phosphate synthase / GTP cyclohydrolase II: ribB (LZC95_35685).
* 2,5-Diamino-6-(5-phospho-D-ribosylamino)pyrimidin-4(3H)-one => 5-Amino-6-(5'-phosphoribosylamino)uracil. 2,5-Diamino-6-(5-phospho-D-ribosylamino)pyrimidin-4(3H)-one + H2O <=> 5-Amino-6-(5'-phosphoribosylamino)uracil + Ammonia (R03459, EC 3.5.4.26). Catalysed by diaminohydroxyphosphoribosylaminopyrimidine deaminase / 5-amino-6-(5-phosphoribosylamino)uracil reductase: ribD (LZC95_12530).
* 5-Amino-6-(5'-phosphoribosylamino)uracil => 5-Amino-6-(5'-phospho-D-ribitylamino)uracil. 5-Amino-6-(5'-phospho-D-ribitylamino)uracil + NADP+ <=> 5-Amino-6-(5'-phosphoribosylamino)uracil + NADPH + H+ (R03458, EC 1.1.1.193). Catalysed by diaminohydroxyphosphoribosylaminopyrimidine deaminase / 5-amino-6-(5-phosphoribosylamino)uracil reductase: ribD.
* D-Ribulose 5-phosphate => L-3,4-Dihydroxybutan-2-one 4-phosphate. D-Ribulose 5-phosphate <=> L-3,4-Dihydroxybutan-2-one 4-phosphate + Formate (R07281, EC 4.1.99.12). Catalysed by 3,4-dihydroxy 2-butanone 4-phosphate synthase / GTP cyclohydrolase II: ribB.
* 5-Amino-6-(1-D-ribitylamino)uracil + L-3,4-Dihydroxybutan-2-one 4-phosphate => 6,7-Dimethyl-8-(D-ribityl)lumazine. 5-Amino-6-(1-D-ribitylamino)uracil + L-3,4-Dihydroxybutan-2-one 4-phosphate <=> 6,7-Dimethyl-8-(D-ribityl)lumazine + 2 H2O + Orthophosphate (R04457, EC 2.5.1.78). Catalysed by 6,7-dimethyl-8-ribityllumazine synthase: ribH (LZC95_35690).
